MapMan bin: Cellular respiration > tricarboxylic acid cycle > succinate dehydrogenase complex > components
Species: Coffea canephora
Database: MapMan bin assignment (PLAZA 5.0)
Identifier: 2.3.6.1
Parent bin: Cellular respiration > tricarboxylic acid cycle > succinate dehydrogenase complex
Child terms with annotated genes: Cellular respiration > tricarboxylic acid cycle > succinate dehydrogenase complex > components > flavoprotein component SDH1 (1); Cellular respiration > tricarboxylic acid cycle > succinate dehydrogenase complex > components > iron-sulphur component SDH2 (2); Cellular respiration > tricarboxylic acid cycle > succinate dehydrogenase complex > components > membrane-anchor component SDH3 (2); Cellular respiration > tricarboxylic acid cycle > succinate dehydrogenase complex > components > component SDH5 (1); Cellular respiration > tricarboxylic acid cycle > succinate dehydrogenase complex > components > component SDH6 (1); Cellular respiration > tricarboxylic acid cycle > succinate dehydrogenase complex > components > component SDH7 (1); Cellular respiration > tricarboxylic acid cycle > succinate dehydrogenase complex > components > component SDH8 (1)

Cellular respiration > tricarboxylic acid cycle > succinate dehydrogenase complex > components > flavoprotein component SDH1 (1):
- Cc07_g09450

Cellular respiration > tricarboxylic acid cycle > succinate dehydrogenase complex > components > iron-sulphur component SDH2 (2):
Cc06_g20970, Cc07_g20970

Cellular respiration > tricarboxylic acid cycle > succinate dehydrogenase complex > components > membrane-anchor component SDH3 (2):
Cc02_g04270, Cc00_g01610

Cellular respiration > tricarboxylic acid cycle > succinate dehydrogenase complex > components > component SDH5 (1):
Cc10_g04350

Cellular respiration > tricarboxylic acid cycle > succinate dehydrogenase complex > components > component SDH6 (1):
- Cc01_g07910

Cellular respiration > tricarboxylic acid cycle > succinate dehydrogenase complex > components > component SDH7 (1):
- Cc04_g13080

Cellular respiration > tricarboxylic acid cycle > succinate dehydrogenase complex > components > component SDH8 (1):
- Cc02_g39090
